A KEGG organism pathway
Organism: Granulicella sp. WH15 (Prokaryotes > Bacteria > Acidobacteriota > Granulicella)
Genes are placed on KEGG's reference pathway by orthology. The organism may not use every step.

Reaction sequence 1:
1. UMP <=> UDP. ATP + UMP <=> ADP + UDP (R00158, EC 2.7.4.22). Catalysed by uridylate kinase: FTO74_12770.
2. UDP <=> UTP. ATP + UDP <=> ADP + UTP (R00156, EC 2.7.4.6). Catalysed by nucleoside-diphosphate kinase: FTO74_17440.
3. UTP => CTP. ATP + UTP + Ammonia <=> ADP + Orthophosphate + CTP (R00571, EC 6.3.4.2). Catalysed by CTP synthase: FTO74_01110. Alternatively: ATP + UTP + L-Glutamine + H2O <=> ADP + Orthophosphate + CTP + L-Glutamate (R00573, EC 6.3.4.2). Catalysed by CTP synthase: FTO74_01110.
4. CTP <=> CDP. ATP + CDP <=> ADP + CTP (R00570, EC 2.7.4.6). Catalysed by nucleoside-diphosphate kinase: FTO74_17440.

Reaction sequence 2:
1. ADP => dADP. dADP + Thioredoxin disulfide + H2O <=> Thioredoxin + ADP (R02017, EC 1.17.4.1). Catalysed by ribonucleoside-diphosphate reductase alpha chain: FTO74_03575, FTO74_14885; ribonucleoside-diphosphate reductase beta chain: FTO74_03570.
2. dADP => dATP. ATP + dADP <=> ADP + dATP (R01137, EC 2.7.4.6). Catalysed by nucleoside-diphosphate kinase: FTO74_17440.
3. New starting compound: GDP => dGDP. dGDP + Thioredoxin disulfide + H2O <=> GDP + Thioredoxin (R02019, EC 1.17.4.1). Catalysed by ribonucleoside-diphosphate reductase alpha chain: FTO74_03575, FTO74_14885; ribonucleoside-diphosphate reductase beta chain: FTO74_03570.
4. dGDP => dGTP. ATP + dGDP <=> ADP + dGTP (R01857, EC 2.7.4.6). Catalysed by nucleoside-diphosphate kinase: FTO74_17440.
5. New starting compound: CDP => dCDP. dCDP + Thioredoxin disulfide + H2O <=> Thioredoxin + CDP (R02024, EC 1.17.4.1). Catalysed by ribonucleoside-diphosphate reductase alpha chain: FTO74_03575, FTO74_14885; ribonucleoside-diphosphate reductase beta chain: FTO74_03570.
6. dCDP <=> dCTP. ATP + dCDP <=> ADP + dCTP (R02326, EC 2.7.4.6). Catalysed by nucleoside-diphosphate kinase: FTO74_17440.
7. New starting compound: UDP => dUDP. dUDP + Thioredoxin disulfide + H2O <=> Thioredoxin + UDP (R02018, EC 1.17.4.1). Catalysed by ribonucleoside-diphosphate reductase alpha chain: FTO74_03575, FTO74_14885; ribonucleoside-diphosphate reductase beta chain: FTO74_03570.
8. dUDP <=> dUTP. ATP + dUDP <=> ADP + dUTP (R02331, EC 2.7.4.6). Catalysed by nucleoside-diphosphate kinase: FTO74_17440.

Reaction sequence 3:
1. L-Glutamine => Carbamoyl phosphate. 2 ATP + L-Glutamine + HCO3- + H2O <=> 2 ADP + Orthophosphate + L-Glutamate + Carbamoyl phosphate (R00575, EC 6.3.5.5). Catalysed by carbamoyl-phosphate synthase large subunit: carB (FTO74_11290); carbamoyl-phosphate synthase small subunit: carA (FTO74_11305).
2. Carbamoyl phosphate => N-Carbamoyl-L-aspartate. Carbamoyl phosphate + L-Aspartate <=> Orthophosphate + N-Carbamoyl-L-aspartate (R01397, EC 2.1.3.2). Catalysed by aspartate carbamoyltransferase catalytic subunit: FTO74_00565.
3. N-Carbamoyl-L-aspartate <=> (S)-Dihydroorotate. (S)-Dihydroorotate + H2O <=> N-Carbamoyl-L-aspartate (R01993, EC 3.5.2.3). Catalysed by dihydroorotase: FTO74_00570, FTO74_07455.
4. (S)-Dihydroorotate <=> Orotate. (S)-Dihydroorotate + NAD+ <=> Orotate + H+ + NADH (R01869, EC 1.3.1.14). Catalysed by dihydroorotate dehydrogenase (NAD+) catalytic subunit: FTO74_05360.
5. Orotate + 5-Phospho-alpha-D-ribose 1-diphosphate <=> Orotidine 5'-phosphate. Orotidine 5'-phosphate + Diphosphate <=> Orotate + 5-Phospho-alpha-D-ribose 1-diphosphate (R01870, EC 2.4.2.10). Catalysed by orotate phosphoribosyltransferase: pyrE (FTO74_10950).
6. Orotidine 5'-phosphate => UMP. Orotidine 5'-phosphate <=> UMP + CO2 (R00965, EC 4.1.1.23). Catalysed by orotidine-5'-phosphate decarboxylase: pyrF (FTO74_05205).

Reaction sequence 4 (genes listed for only part of it):
1. UDP => dUDP. Reaction R02018 (FTO74_03575, FTO74_14885, FTO74_03570), as in step 7 of reaction sequence 2.
2. dUDP <=> dUTP. Reaction R02331 (FTO74_17440), as in step 8 of reaction sequence 2.
3. dUTP => dUMP. dUTP + H2O <=> dUMP + Diphosphate (R02100, EC 3.6.1.23). Catalysed by dUTP diphosphatase: FTO74_00860.
4. dUMP => dTMP. Reaction R02101 or R06613. No gene is listed for this step.
5. dTMP => dTDP. ATP + dTMP <=> ADP + dTDP (R02094, EC 2.7.4.9). Catalysed by dTMP kinase: tmk (FTO74_07935).
6. dTDP <=> dTTP. ATP + dTDP <=> ADP + dTTP (R02093, EC 2.7.4.6). Catalysed by nucleoside-diphosphate kinase: FTO74_17440.

Reaction sequence 5 (genes listed for only part of it):
1. Uracil <=> 5,6-Dihydrouracil. 5,6-Dihydrouracil + NAD+ <=> Uracil + NADH + H+ (R00977, EC 1.3.1.1). Catalysed by dihydropyrimidine dehydrogenase (NAD+) subunit PreT: FTO74_00995; dihydropyrimidine dehydrogenase (NAD+) subunit PreA: preA (FTO74_00990).
2. 5,6-Dihydrouracil <=> 3-Ureidopropionate. 5,6-Dihydrouracil + H2O <=> 3-Ureidopropionate (R02269, EC 3.5.2.2). Catalysed by dihydropyrimidinase: hydA (FTO74_00980).
3. 3-Ureidopropionate => beta-Alanine. Reaction R00905. No gene is listed for this step.
4. New starting compound: Thymine <=> (R)-5,6-Dihydrothymine. (R)-5,6-Dihydrothymine + NAD+ <=> Thymine + NADH + H+ (R11026, EC 1.3.1.1). Catalysed by dihydropyrimidine dehydrogenase (NAD+) subunit PreT: FTO74_00995; dihydropyrimidine dehydrogenase (NAD+) subunit PreA: preA.
5. (R)-5,6-Dihydrothymine <=> (R)-3-Ureidoisobutyrate. (R)-5,6-Dihydrothymine + H2O <=> (R)-3-Ureidoisobutyrate (R03055, EC 3.5.2.2). Catalysed by dihydropyrimidinase: hydA.
6. (R)-3-Ureidoisobutyrate => (R)-3-Amino-2-methylpropanoate. Reaction R04666. No gene is listed for this step.

Further reactions:
  3-Oxopropanoate => 3-Hydroxypropanoate. 3-Hydroxypropanoate + NADP+ <=> 3-Oxopropanoate + NADPH + H+ (R09289, EC 1.1.1.-). Catalysed by 3-hydroxy acid dehydrogenase / malonic semialdehyde reductase: FTO74_03225.
  Uracil => UMP. UMP + Diphosphate <=> Uracil + 5-Phospho-alpha-D-ribose 1-diphosphate (R00966, EC 2.4.2.9). Catalysed by pyrimidine operon attenuation protein / uracil phosphoribosyltransferase: pyrR (FTO74_00560).
  dUMP => dUDP. ATP + dUMP <=> ADP + dUDP (R02098, EC 2.7.4.9). Catalysed by dTMP kinase: tmk.
  Deoxyuridine => dUMP. ATP + Deoxyuridine <=> ADP + dUMP (R02099, EC 2.7.1.21). Catalysed by thymidine kinase: FTO74_17500.
  Deoxyuridine <=> Uracil. Deoxyuridine + Orthophosphate <=> Uracil + 2-Deoxy-D-ribose 1-phosphate (R02484, EC 2.4.2.4). Catalysed by thymidine phosphorylase: FTO74_15450.
  Thymidine => dTMP. ATP + Thymidine <=> ADP + dTMP (R01567, EC 2.7.1.21). Catalysed by thymidine kinase: FTO74_17500.
  Thymidine <=> Thymine + 2-Deoxy-D-ribose 1-phosphate. Thymidine + Orthophosphate <=> Thymine + 2-Deoxy-D-ribose 1-phosphate (R01570, EC 2.4.2.4). Catalysed by thymidine phosphorylase: FTO74_15450.
  dTTP => dTMP. dTTP + H2O <=> dTMP + Diphosphate (R11323, EC 3.6.1.9, 3.6.1.-). Catalysed by nucleoside triphosphate diphosphatase: mazG (FTO74_08190); nucleoside triphosphate pyrophosphatase: FTO74_18850.
  UTP => UMP. UTP + H2O <=> UMP + Diphosphate (R00662, EC 3.6.1.9, 3.6.1.-). Catalysed by nucleoside triphosphate diphosphatase: mazG; nucleoside triphosphate pyrophosphatase: FTO74_18850.
  CTP => CMP. CTP + H2O <=> CMP + Diphosphate (R00515, EC 3.6.1.9, 3.6.1.-). Catalysed by nucleoside triphosphate diphosphatase: mazG; nucleoside triphosphate pyrophosphatase: FTO74_18850.
  Cytosine => Uracil. Cytosine + H2O <=> Uracil + Ammonia (R00974, EC 3.5.4.1). Catalysed by cytosine/creatinine deaminase: FTO74_15725.
  CMP <=> CDP. ATP + CMP <=> ADP + CDP (R00512, EC 2.7.4.25). Catalysed by CMP/dCMP kinase: cmk (FTO74_15590).
  dCMP <=> dCDP. ATP + dCMP <=> ADP + dCDP (R01665, EC 2.7.4.25). Catalysed by CMP/dCMP kinase: cmk.
  2'-Deoxy-5-hydroxymethylcytidine-5'-diphosphate => 2'-Deoxy-5-hydroxymethylcytidine-5'-triphosphate. 2'-Deoxy-5-hydroxymethylcytidine-5'-diphosphate + ATP <=> 2'-Deoxy-5-hydroxymethylcytidine-5'-triphosphate + ADP (R00139, EC 2.7.4.6). Catalysed by nucleoside-diphosphate kinase: FTO74_17440.
  Deoxycytidine => Deoxyuridine. Deoxycytidine + H2O <=> Deoxyuridine + Ammonia (R02485, EC 3.5.4.5). Catalysed by cytidine deaminase: cdd (FTO74_15445).
  dCTP => dUTP. dCTP + H2O <=> dUTP + Ammonia (R02325, EC 3.5.4.13). Catalysed by dCTP deaminase: FTO74_13365.
  Cytidine => Uridine. Cytidine + H2O <=> Uridine + Ammonia (R01878, EC 3.5.4.5). Catalysed by cytidine deaminase: cdd.
  5-Methylcytosine => Thymine. 5-Methylcytosine + H2O <=> Thymine + Ammonia (R01411, EC 3.5.4.1). Catalysed by cytosine/creatinine deaminase: FTO74_15725.
  2',3'-Cyclic UMP => 3'-UMP. 2',3'-Cyclic UMP + H2O <=> 3'-UMP (R03538, EC 3.1.4.16). Catalysed by 2',3'-cyclic-nucleotide 2'-phosphodiesterase: FTO74_05915.
  2',3'-Cyclic CMP => 3'-CMP. 2',3'-Cyclic CMP + H2O <=> 3'-CMP (R03929, EC 3.1.4.16). Catalysed by 2',3'-cyclic-nucleotide 2'-phosphodiesterase: FTO74_05915.

Name of this pathway: Pyrimidine metabolism - Granulicella sp. WH15
KEGG pathway grw00240
Class: Metabolism > Nucleotide metabolism

Modules complete in this genome:
  Pyrimidine ribonucleotide biosynthesis, UMP => UDP/UTP,CDP/CTP (M00052)
  Deoxyribonucleotide biosynthesis, ADP/GDP/CDP/UDP => dATP/dGTP/dCTP/dUTP (M00053)
